A KEGG organism pathway
Organism: Paenibacillus sophorae (Prokaryotes > Bacteria > Bacilli > Paenibacillus)
Projected from a reference pathway through KEGG orthologs, so not all of it need apply to this organism.

## Reactions
1D-myo-Inositol 3-phosphate => myo-Inositol. 1D-myo-Inositol 3-phosphate + H2O <=> myo-Inositol + Orthophosphate (R01187, EC 3.1.3.25). Catalysed by myo-inositol-1(or 4)-monophosphatase: KP014_06480.
Inositol 1-phosphate => myo-Inositol. Inositol 1-phosphate + H2O <=> myo-Inositol + Orthophosphate (R01185, EC 3.1.3.25). Catalysed by myo-inositol-1(or 4)-monophosphatase: KP014_06480.
myo-Inositol <=> 2,4,6/3,5-Pentahydroxycyclohexanone. myo-Inositol + NAD+ <=> 2,4,6/3,5-Pentahydroxycyclohexanone + NADH + H+ (R01183, EC 1.1.1.18). Catalysed by myo-inositol 2-dehydrogenase / D-chiro-inositol 1-dehydrogenase: KP014_01400.
5-Deoxy-D-glucuronate <=> 2-Deoxy-5-keto-D-gluconic acid (R08503, EC 5.3.1.30). Catalysed by 5-deoxy-glucuronate isomerase: KP014_14900.
3-Oxopropanoate => Acetyl-CoA. 3-Oxopropanoate + CoA + NAD+ <=> Acetyl-CoA + CO2 + NADH + H+ (R00705, EC 1.2.1.18, 1.2.1.27). Catalysed by malonate-semialdehyde dehydrogenase (acetylating) / methylmalonate-semialdehyde dehydrogenase: KP014_01660.
3-Oxopropanoate => Acetyl-CoA. 3-Oxopropanoate + CoA + NADP+ <=> Acetyl-CoA + CO2 + NADPH + H+ (R00706, EC 1.2.1.18). Catalysed by malonate-semialdehyde dehydrogenase (acetylating) / methylmalonate-semialdehyde dehydrogenase: KP014_01660.
Glycerone phosphate => D-Glyceraldehyde 3-phosphate. D-Glyceraldehyde 3-phosphate <=> Glycerone phosphate (R01015, EC 5.3.1.1). Catalysed by triosephosphate isomerase (TIM): tpiA (KP014_04150).
myo-Inositol 4-phosphate => myo-Inositol. myo-Inositol 4-phosphate + H2O <=> myo-Inositol + Orthophosphate (R01186, EC 3.1.3.25). Catalysed by myo-inositol-1(or 4)-monophosphatase: KP014_06480.
1D-chiro-Inositol <=> 1-Keto-D-chiro-inositol. 1D-chiro-Inositol + NAD+ <=> 1-Keto-D-chiro-inositol + NADH + H+ (R09951, EC 1.1.1.369). Catalysed by myo-inositol 2-dehydrogenase / D-chiro-inositol 1-dehydrogenase: KP014_01400.
scyllo-Inositol <=> 2,4,6/3,5-Pentahydroxycyclohexanone. scyllo-Inositol + NADP+ <=> 2,4,6/3,5-Pentahydroxycyclohexanone + NADPH + H+ (R09954, EC 1.1.1.-). Catalysed by scyllo-inositol 2-dehydrogenase (NADP+): KP014_07910.

This pathway is Inositol phosphate metabolism - Paenibacillus sophorae.
KEGG pathway psop00562
Class: Metabolism > Carbohydrate metabolism
